Organism: Aquamicrobium aerolatum DSM 21857. Proteins placed by automatic annotation (unreviewed entries).

Sub-pathway: 3-deoxy-D-manno-octulosonate from D-ribulose 5-phosphate
Step 2 of 3: 3-deoxy-8-phosphooctulonate synthase (EC 2.5.1.55). Genes: kdsA (SAMN03080618_02287, A0A1I3PCB0)
  D-arabinose 5-phosphate + phosphoenolpyruvate + H2O = 3-deoxy-alpha-D-manno-2-octulosonate-8-phosphate + phosphate [RHEA:14053]

Pathway: 3-deoxy-D-manno-octulosonate biosynthesis (carbohydrate biosynthesis) in Aquamicrobium aerolatum DSM 21857.
